Organism: Marchantia polymorpha
Source: MapMan bin assignment (MapMan store resource 538)

Zeaxanthin epoxidase (1):
mapoly0028s0084

Neoxanthin synthase (1):
mapoly0134s0007

Neoxanthin cofactor (1):
mapoly0153s0008

Neoxanthin cleavage protein (2):
mapoly0015s0066, mapoly0149s0036

Xanthoxin oxidase molybdopterin sulfurase (1):
mapoly0055s0057

Aldehyde oxidase (2):
mapoly0046s0052, mapoly0013s0153

MapMan bin: Phytohormone action > abscisic acid > biosynthesis
Identifier: 11.1.1
Parent bin: Phytohormone action > abscisic acid
Child terms with annotated genes: Phytohormone action > abscisic acid > biosynthesis > zeaxanthin epoxidase (ABA1) (1); Phytohormone action > abscisic acid > biosynthesis > neoxanthin synthase (ABA4) (1); Phytohormone action > abscisic acid > biosynthesis > neoxanthin biosynthesis cofactor (NXD1) (1); Phytohormone action > abscisic acid > biosynthesis > neoxanthin cleavage protein (2); Phytohormone action > abscisic acid > biosynthesis > xanthoxin oxidase molybdopterin sulfurase (ABA3) (1); Phytohormone action > abscisic acid > biosynthesis > abscisic aldehyde oxidase (2)
